MapMan bin: Photosynthesis > photophosphorylation > photosystem I > PS-I complex > component PsaN
Species: Tarenaya hassleriana
Database: MapMan bin assignment (PLAZA 5.0)
Identifier: 1.1.4.2.14
Parent bin: Photosynthesis > photophosphorylation > photosystem I > PS-I complex

Genes assigned to this bin (1):
- THA.LOC104800083
